A KEGG organism pathway
Organism: Dictyostelium discoideum (cellular slime mold) (Eukaryotes > Protists > Amoebozoa > Dictyostelia)
Genes are placed on KEGG's reference pathway by orthology. The organism may not use every step.

## Reaction sequence 1
1) Uracil <=> 5,6-Dihydrouracil. 5,6-Dihydrouracil + NADP+ <=> Uracil + NADPH + H+ (R00978, EC 1.3.1.2). Catalysed by dihydropyrimidine dehydrogenase (NADP+): pyd1 (DDB_G0267966).
2) 5,6-Dihydrouracil => 3-Ureidopropionate. 5,6-Dihydrouracil + H2O <=> 3-Ureidopropionate (R02269, EC 3.5.2.2). Catalysed by dihydropyrimidinase: pyd2 (DDB_G0269246).
3) 3-Ureidopropionate => beta-Alanine. 3-Ureidopropionate + H2O <=> beta-Alanine + CO2 + Ammonia (R00905, EC 3.5.1.6). Catalysed by beta-ureidopropionase: pyd3 (DDB_G0274123).
4) New starting compound: Thymine => (R)-5,6-Dihydrothymine. (R)-5,6-Dihydrothymine + NADP+ <=> Thymine + NADPH + H+ (R01415, EC 1.3.1.2). Catalysed by dihydropyrimidine dehydrogenase (NADP+): pyd1.
5) (R)-5,6-Dihydrothymine => (R)-3-Ureidoisobutyrate. (R)-5,6-Dihydrothymine + H2O <=> (R)-3-Ureidoisobutyrate (R03055, EC 3.5.2.2). Catalysed by dihydropyrimidinase: pyd2.
6) (R)-3-Ureidoisobutyrate => (R)-3-Amino-2-methylpropanoate. (R)-3-Ureidoisobutyrate + H2O <=> (R)-3-Amino-2-methylpropanoate + CO2 + Ammonia (R04666, EC 3.5.1.6). Catalysed by beta-ureidopropionase: pyd3.

## Reaction sequence 2 (genes listed for only part of it)
1) L-Valine <=> 3-Methyl-2-oxobutanoic acid. L-Valine + 2-Oxoglutarate <=> 3-Methyl-2-oxobutanoic acid + L-Glutamate (R01214, EC 2.6.1.42). Catalysed by branched-chain amino acid aminotransferase: bcaA (DDB_G0285509).
2) 3-Methyl-2-oxobutanoic acid => 2-Dehydropantoate. Reaction R01226. No gene is listed for this step.
3) 2-Dehydropantoate <=> (R)-Pantoate. (R)-Pantoate + NADP+ <=> 2-Dehydropantoate + NADPH + H+ (R02472, EC 1.1.1.169). Catalysed by 2-dehydropantoate 2-reductase: DDB_G0286637.
4) New starting compound: L-Aspartate => beta-Alanine. Reaction R00489. No gene is listed for this step.
5) (R)-Pantoate + beta-Alanine => Pantothenate. ATP + (R)-Pantoate + beta-Alanine <=> AMP + Diphosphate + Pantothenate (R02473, EC 6.3.2.1). Catalysed by pantoate--beta-alanine ligase: panC (DDB_G0288935).

## Further reactions
- (R)-4'-Phosphopantothenoyl-L-cysteine => Pantetheine 4'-phosphate. (R)-4'-Phosphopantothenoyl-L-cysteine <=> Pantetheine 4'-phosphate + CO2 (R03269, EC 4.1.1.36). Catalysed by phosphopantothenoylcysteine decarboxylase: ppcdc (DDB_G0278413).
- Pantetheine 4'-phosphate <=> Dephospho-CoA. ATP + Pantetheine 4'-phosphate <=> Diphosphate + Dephospho-CoA (R03035, EC 2.7.7.3). Catalysed by phosphopantetheine adenylyltransferase / dephospho-CoA kinase: DDB_G0285525.
- D-4'-Phosphopantothenate => (R)-4'-Phosphopantothenoyl-L-cysteine. ATP + D-4'-Phosphopantothenate + L-Cysteine <=> AMP + Diphosphate + (R)-4'-Phosphopantothenoyl-L-cysteine (R04230, EC 6.3.2.51). Catalysed by phosphopantothenate---cysteine ligase (ATP): DDB_G0282611.
- Dephospho-CoA => CoA. ATP + Dephospho-CoA <=> ADP + CoA (R00130, EC 2.7.1.24). Catalysed by phosphopantetheine adenylyltransferase / dephospho-CoA kinase: DDB_G0285525.
- 3-Aminopropanal => beta-Alanine. 3-Aminopropanal + NAD+ + H2O <=> beta-Alanine + NADH + H+ (R00904, EC 1.2.1.3). Catalysed by aldehyde dehydrogenase (NAD+): DDB_G0290535, DDB_G0290537.
- CoA + Apo-[acyl-carrier protein] => Acyl-carrier protein + Adenosine 3',5'-bisphosphate. CoA + Apo-[acyl-carrier protein] <=> Adenosine 3',5'-bisphosphate + Acyl-carrier protein (R01625, EC 2.7.8.7, 2.7.8.-). Catalysed by holo-[acyl-carrier protein] synthase: DDB_G0275923; 4'-phosphopantetheinyl transferase: DDB_G0285927.

Name of this pathway: Pantothenate and CoA biosynthesis - Dictyostelium discoideum (cellular slime mold)
KEGG pathway ddi00770
Class: Metabolism > Metabolism of cofactors and vitamins

## Modules complete in this genome
- Pyrimidine degradation, uracil => beta-alanine, thymine => 3-aminoisobutanoate (M00046)
